Pathway: Base excision repair - Shewanella sp. FDAARGOS_354
KEGG pathway shf03410
Organism: Shewanella sp. FDAARGOS_354 (Prokaryotes > Bacteria > other Gammaproteobacteria > Shewanella)
The steps and any description are KEGG's general ones. This genome's genes are matched to them by orthology.
Class: Genetic Information Processing > Replication and repair

Base excision repair (BER) is the predominant DNA damage repair pathway for the processing of small base lesions, derived from oxidation and alkylation damages. BER is normally defined as DNA repair initiated by lesion-specific DNA glycosylases and completed by either of the two sub-pathways: short-patch BER where only one nucleotide is replaced and long-patch BER where 2-13 nucleotides are replaced. Each sub-pathway of BER relies on the formation of protein complexes that assemble at the site of the DNA lesion and facilitate repair in a coordinated fashion. This process of complex formation appears to provide an increase in specificity and efficiency to the BER pathway, thereby facilitating the maintenance of genome integrity by preventing the accumulation of highly toxic repair intermediates.

Genes
  CEQ32_05415: endonuclease III [K10773; EC 3.2.2.-, 4.2.99.18]
  CEQ32_21035: uracil-DNA glycosylase [K03648; EC 3.2.2.27]
  CEQ32_22270: adenine DNA glycosylase [K03575; EC 3.2.2.31]
  CEQ32_15920: bifunctional DNA-formamidopyrimidine glycosylase/DNA-(apurinic or apyrimidinic site) lyase [K10563; EC 3.2.2.23, 4.2.99.18]
  CEQ32_01175: DNA-3-methyladenine glycosylase 2 family protein [K13529; EC 3.2.2.21]
  CEQ32_16305: DNA-3-methyladenine glycosylase I [K01246; EC 3.2.2.20]
  CEQ32_01660: exodeoxyribonuclease III [K01142; EC 3.1.11.2]
  CEQ32_16030: DNA polymerase I [K02335; EC 2.7.7.7]
  recJ (CEQ32_11680): single-stranded-DNA-specific exonuclease RecJ [K07462; EC 3.1.-.-]
  ligA (CEQ32_02000): NAD-dependent DNA ligase LigA [K01972; EC 6.5.1.2]
